phospholipid biosynthesis II

Organism: Solanum tuberosum
Source: PotatoCyc_SGN Gramene table (computationally predicted pathway/genome database)
The source copy stores no step order; order and directions below are inferred from shared metabolites.

Identifier: PHOSLIPSYN2-PWY
Synonyms: phosphoglyceride biosynthesis
Pathway class: Phospholipid Biosynthesis
Evidence in the reference record: author statement

Summary (from the reference record of this pathway):
Phospholipids are the major structural components of biological membranes. Some phospholipids (i.e. phosphatidylinositol) also serve as important lipid-signaling molecules. In plants, phospholipids predominate extra-chloroplast membranes including the plasma membrane, mitochondria membrane, endoplasmic reticulum, and microsomal membrane, with phosphatidylcholine and phosphatidylethanolamine being the major constituents. On the other hand, glycolipids predominate chloroplast envolope and thylakoid membranes. Phosphatidylglycerol is the only phospholipid found in chloroplast thylakoids, and is critical for the structural and functional integrity of the thylakoid membranes. Phospholipids are mostly synthesized in the endoplasmic reticulum membrane. Once synthesized, they are transported to other phospholipid containing membranes. However, genetic and biochemical evidence has demonstrated that phosphatidylglycerol can be synthesized in the plastids[PMID 16774646]. In addition, mitochondria also contain enzymes for phospholipid synthesis, thus we cannot rule out the possibility that phospholipids can be synthesized there.

Reaction steps:
1. CTP + a phosphatidate + H+ => a CDP-diacylglycerol + diphosphate (EC 2.7.7.41; CDPDIGLYSYN-RXN)
   enzyme: PHOSPHATIDATE CYTIDYLYLTRANSFERASE, encoded by SGNU291679, SGNU282961
   enzyme: CDP-DIACYLGLYCEROL SYNTHETASE, encoded by SGNU289508
   enzyme: CDP-DIACYLGLYCEROL SYNTHASE, encoded by SGNU276924
2. a CDP-diacylglycerol + myo-inositol => a 1-phosphatidyl-1D-myo-inositol + CMP + H+ (EC 2.7.8.11; 2.7.8.11-RXN)
   enzyme: phosphatidylinositol synthase, encoded by SGNU280938
3. a phosphatidylserine + H+ => a phosphatidylethanolamine + CO2 (EC 4.1.1.65; PHOSPHASERDECARB-RXN)
   enzyme: PHOSPHATIDYLSERINE DECARBOXYLASE, encoded by SGNU276797, SGNU296681
4. H2O + a phosphatidate => phosphate + a 1,2-diacyl-sn-glycerol (EC 3.1.3.4; PHOSPHATIDATE-PHOSPHATASE-RXN)
   enzyme: phosphatidate phosphatase, encoded by SGNU281981

Genes (8): SGNU291679, SGNU289508, SGNU282961, SGNU276924, SGNU280938, SGNU276797, SGNU296681, SGNU281981
